Pathway: Th17 cell differentiation - Cervus canadensis (wapiti)
KEGG pathway ccad04659
Organism: Cervus canadensis (wapiti) (Eukaryotes > Animals > Mammals > Artiodactyla)
Derived from the reference map by orthology, which does not show that the pathway is active here.
Class: Organismal Systems > Immune system

Interleukin (IL)-17-producing helper T (Th17) cells serve as a subset of CD4+ T cells involved in epithelial cell- and neutrophil mediated immune responses against extracellular microbes and in the pathogenesis of autoimmune diseases. In vivo, Th17 differentiation requires antigen presentation and co-stimulation, and activation of antigen presenting-cells (APCs) to produce TGF-beta, IL-6, IL-1, IL-23 and IL-21. This initial activation results in the activation and up-regulation of STAT3, ROR(gamma)t and other transcriptional factors in CD4+ T cells, which bind to the promoter regions of the IL-17, IL-21 and IL-22 genes and induce IL-17, IL-21 and IL-22. In contrast, the differentiation of Th17 cells and their IL-17 expression are negatively regulated by IL-2, Th2 cytokine IL-4, IL-27 and Th1 cytokine IFN-gamma through STAT5, STAT6 and STAT1 activation, respectively. Retinoid acid and the combination of IL-2 and TGF-beta upregulate Foxp3, which also downregulates cytokines like IL-17 and IL-21. The inhibition of Th17 differentiation may serve as a protective strategy to 'fine-tune' the expression IL-17 so it does not cause excessive inflammation. Thus, balanced differentiation of Th cells is crucial for immunity and host protection.

Interactions and regulation (reference wiring, genes placed by orthology)
* Key: -> activation, -| inhibition, => induced expression, =| repressed expression, --- binding, -+- dissociation, ..> indirect effect, -/- lost interaction, ... state change.
* IL1B -> IL1R1/IL1RAP
* IL1R1/IL1RAP -> MAPK12 group (MAPK12, MAPK11, MAPK14, MAPK13); MTOR (indirect effect)
* MTOR => IRF4/122448005 [IRF4]; RORC; RORA (indirect effect)
* MAPK12 group => IRF4/122448005 [IRF4]; RORC; RORA (indirect effect)
* TGFB1 -> TGFBR1/TGFBR2
* TGFBR1/TGFBR2 -> SMAD2/SMAD3/SMAD4
* SMAD2/SMAD3/SMAD4 => RORC; RORA; IL23R/IL12RB1
* IL21 -> the complex of JAK1/JAK3 + IL21R/IL2RG
* IL6 -> the complex of JAK1/JAK2 + IL6R/IL6ST
* IL23A -> the complex of JAK2 + TYK2 + IL23R/IL12RB1
* IL21R/IL2RG -> STAT3
* STAT3 => RORC; RORA; HIF1A; IL23R/IL12RB1; IL17A; IL17F; IL21; IL22
* IL6R/IL6ST -> STAT3
* IL23R/IL12RB1 -> STAT3
* CD4 --- LCK
* LCK -> 122441383 [ZAP70]
* 122441383 [ZAP70] -> LAT
* LAT -> PLCG1
* LAT -> MAPK3/MAPK1/122447261 [ERK]; MAPK12 group; MAPK10/MAPK9/MAPK8 (indirect effect)
* PLCG1 -> D-myo-Inositol 1,4,5-trisphosphate; Diacylglycerol
* Diacylglycerol -> PRKCQ
* MAPK12 group -> JUN (phosphorylation)
* MAPK3/MAPK1/122447261 [ERK] -> FOS (phosphorylation)
* MAPK10/MAPK9/MAPK8 -> JUN (phosphorylation)
* Calcium cation -> PPP3CA group (PPP3CA, PPP3CC, PPP3CB, PPP3R2, PPP3R1)
* PPP3CA group -> NFATC2/NFATC1/NFATC3 (dephosphorylation)
* NFATC2/NFATC1/NFATC3 => IL17A; IL17F; IL21; IL22
* the complex of HSP90AB1 group (HSP90AB1, HSP90AA1, 122421313 [HSP90A], 122427662 [HSP90A]) + AHR -> IL17A; IL17F; IL21; IL22 (indirect effect)
* the complex of RORC + RORA => IL17A; IL17F; IL21; IL22
* the complex of 122444227 [TRAV] + CD3E + CD3G + CD3D + CD247 --- 122441383 [ZAP70]
* CHUK/IKBKB/IKBKG phosphorylates NFKBIB/NFKBIA/NFKBIE
* IL4 -> the complex of JAK1/JAK3 + IL4R/IL2RG
* IL4R/IL2RG -> STAT6
* STAT6 => GATA3
* GATA3 =| RORC
* IL27/EBI3 -> the complex of IL27RA + JAK1/JAK2 + TYK2
* IFNG -> the complex of JAK1/JAK2 + IFNGR1/IFNGR2
* IL27RA -> STAT1
* STAT1 => TBX21
* IFNGR1/IFNGR2 -> STAT1
* TBX21 -| RUNX1
* RUNX1 => RORC
* SMAD2/SMAD3/SMAD4 => FOXP3
* IL2 -> the complex of JAK1/JAK3 + IL2RA group (IL2RA, IL2RB, IL2RG, 122423666 [IL2RB])
* Retinoate -> RXRA/RXRB/RXRG (indirect effect)
* RXRA/RXRB/RXRG => FOXP3
* IL2RA group -> 122441616 [STAT5A]/122441627 [STAT5B]
* 122441616 [STAT5A]/122441627 [STAT5B] => FOXP3
* FOXP3 --- RUNX1
* FOXP3 -| RORC
* RORC => IL17A; IL17F; IL21; IL22

Genes
* PLCG1 (122448704): 1-phosphatidylinositol 4,5-bisphosphate phosphodiesterase gamma-1 [K01116; EC 3.1.4.11]
* NFKB1 (122422050): nuclear factor NF-kappa-B p105 subunit isoform X1 [K02580]
* NFKBIB (122420247): NF-kappa-B inhibitor beta [K02581]
* 122421313: heat shock protein HSP 90-alpha-like [K04079]
* 122427662: heat shock protein HSP 90-alpha-like [K04079]
* HSP90AB1 (122429164): heat shock protein HSP 90-beta [K04079]
* HSP90AA1 (122455223): heat shock protein HSP 90-alpha [K04079]
* PPP3CA (122422203): serine/threonine-protein phosphatase 2B catalytic subunit alpha isoform isoform X1 [K04348; EC 3.1.3.16]
* PPP3CC (122431708): serine/threonine-protein phosphatase 2B catalytic subunit gamma isoform isoform X1 [K04348; EC 3.1.3.16]
* PPP3CB (122446399): serine/threonine-protein phosphatase 2B catalytic subunit beta isoform isoform X1 [K04348; EC 3.1.3.16]
* MAPK3 (122433033): mitogen-activated protein kinase 3 [K04371; EC 2.7.11.24]
* 122447261: mitogen-activated protein kinase 1-like [K04371; EC 2.7.11.24]
* MAPK1 (122455309): mitogen-activated protein kinase 1 [K04371; EC 2.7.11.24]
* FOS (122443873): proto-oncogene C-Fos [K04379]
* IL1R1 (122441438): interleukin-1 receptor type 1 isoform X1 [K04386]
* TGFBR2 (122424266): TGF-beta receptor type-2 [K04388; EC 2.7.11.30]
* MAPK10 (122428339): mitogen-activated protein kinase 10 isoform X1 [K04440; EC 2.7.11.24]
* MAPK9 (122440572): mitogen-activated protein kinase 9 isoform X1 [K04440; EC 2.7.11.24]
* MAPK8 (122446321): mitogen-activated protein kinase 8 isoform X1 [K04440; EC 2.7.11.24]
* MAPK12 (122423529): mitogen-activated protein kinase 12 [K04441; EC 2.7.11.24]
* MAPK11 (122423531): mitogen-activated protein kinase 11 [K04441; EC 2.7.11.24]
* MAPK14 (122429123): mitogen-activated protein kinase 14 isoform X1 [K04441; EC 2.7.11.24]
* MAPK13 (122429963): mitogen-activated protein kinase 13 [K04441; EC 2.7.11.24]
* NFATC1 (122425388): nuclear factor of activated T-cells, cytoplasmic 1 isoform X1 [K04446]
* JAK2 (122452858): tyrosine-protein kinase JAK2 isoform X1 [K04447; EC 2.7.10.2]
* JUN (122436906): transcription factor AP-1 [K04448]
* CHUK (122446045): inhibitor of nuclear factor kappa-B kinase subunit alpha isoform X1 [K04467; EC 2.7.11.10]
* SMAD2 (122425874): mothers against decapentaplegic homolog 2 [K04500]
* SMAD4 (122425381): mothers against decapentaplegic homolog 4 [K04501]
* IL1B (122441784): interleukin-1 beta [K04519]
* TGFBR1 (122453210): TGF-beta receptor type-1 isoform X1 [K04674; EC 2.7.11.30]
* IFNG (122427438): interferon gamma [K04687]
* STAT3 (122441604): signal transducer and activator of transcription 3 isoform X1 [K04692]
* IL1RAP (122444794): interleukin-1 receptor accessory protein isoform X1 [K04723]
* NFKBIA (122455294): NF-kappa-B inhibitor alpha [K04734]
* RELA (122430633): transcription factor p65 isoform X1 [K04735]
* IL6R (122432986): interleukin-6 receptor subunit alpha [K05055]
* IL6ST (122454224): interleukin-6 receptor subunit beta isoform X1 [K05060]
* IL12RB1 (122440735): interleukin-12 receptor subunit beta-1 isoform X1 [K05063]
* IL23R (122436849): interleukin-23 receptor [K05065]
* IL2RA (122448159): interleukin-2 receptor subunit alpha [K05068]
* IL2RB (122423665): interleukin-2 receptor subunit beta isoform X1 [K05069]
* 122423666: interleukin-2 receptor subunit beta-like [K05069]
* IL2RG (122434652): cytokine receptor common subunit gamma [K05070]
* IL4R (122432797): interleukin-4 receptor subunit alpha [K05071]
* IL21R (122433433): interleukin-21 receptor [K05075]
* IFNGR1 (122433969): interferon gamma receptor 1 isoform X1 [K05132]
* IFNGR2 (122428752): interferon gamma receptor 2 isoform X1 [K05133]
* IL6 (122438196): interleukin-6 [K05405]
* IL23A (122427314): interleukin-23 subunit alpha [K05426]
* IL2 (122453281): interleukin-2 [K05429]
* IL4 (122439281): interleukin-4 [K05430]
* IL21 (122453225): interleukin-21 [K05434]
* IL22 (122427560): interleukin-22 [K05445]
* IL17A (122429746): interleukin 17A [K05489]
* IL17F (122429264): interleukin 17F [K05494]
* LCK (122426634): tyrosine-protein kinase Lck [K05856; EC 2.7.10.2]
* NFKBIE (122429166): NF-kappa-B inhibitor epsilon [K05872]
* PPP3R2 (122431959): calcineurin subunit B type 2 [K06268]
* PPP3R1 (122441856): calcineurin subunit B type 1 [K06268]
* CD3D (122450232): T-cell surface glycoprotein CD3 delta chain [K06450]
* CD3E (122450228): T-cell surface glycoprotein CD3 epsilon chain [K06451]
* CD3G (122450336): T-cell surface glycoprotein CD3 gamma chain [K06452]
* CD247 (122429687): T-cell surface glycoprotein CD3 zeta chain isoform X1 [K06453]
* CD4 (122423969): T-cell surface glycoprotein CD4 isoform X1 [K06454]
* 122429106: HLA class II histocompatibility antigen, DM alpha chain isoform X1 [K06752]
* 122429360: boLa class II histocompatibility antigen, DQB*0101 beta chain isoform X1 [K06752]
* 122429361: boLa class II histocompatibility antigen, DQB*0101 beta chain-like [K06752]
* 122429363: boLa class II histocompatibility antigen, DQB*0101 beta chain-like isoform X1 [K06752]
* 122429364: HLA class II histocompatibility antigen, DQ alpha 1 chain-like [K06752]
* 122429365: SLA class II histocompatibility antigen, DQ haplotype D alpha chain-like [K06752]
* 122429366: SLA class II histocompatibility antigen, DQ haplotype D alpha chain-like isoform X1 [K06752]
* 122429367: SLA class II histocompatibility antigen, DQ haplotype D alpha chain-like [K06752]
* 122429558: SLA class II histocompatibility antigen, DQ haplotype D alpha chain-like isoform X1 [K06752]
* 122429640: HLA class II histocompatibility antigen, DR alpha chain [K06752]
* 122429717: HLA class II histocompatibility antigen, DO beta chain isoform X1 [K06752]
* 122429718: boLa class II histocompatibility antigen, DQB*0101 beta chain-like [K06752]
* 122429860: DLA class II histocompatibility antigen, DR-1 beta chain-like isoform X1 [K06752]
* 122429902: HLA class II histocompatibility antigen, DM beta chain [K06752]
* 122429972: HLA class II histocompatibility antigen, DO alpha chain-like isoform X1 [K06752]
* 122429976: DLA class II histocompatibility antigen, DR-1 beta chain-like [K06752]
* 122429977: DLA class II histocompatibility antigen, DR-1 beta chain-like [K06752]
* 122429978: DLA class II histocompatibility antigen, DR-1 beta chain-like [K06752]
* MTOR (122452383): serine/threonine-protein kinase mTOR [K07203; EC 2.7.11.1]
* IKBKB (122432633): inhibitor of nuclear factor kappa-B kinase subunit beta isoform X1 [K07209; EC 2.7.11.10]
* IKBKG (122434540): NF-kappa-B essential modulator isoform X1 [K07210]
* 122441383: tyrosine-protein kinase ZAP-70 isoform X1 [K07360; EC 2.7.10.2]
* LAT (122433147): linker for activation of T-cells family member 1 isoform X1 [K07362]
* HIF1A (122443726): hypoxia-inducible factor 1-alpha [K08268]
* RUNX1 (122445458): runt-related transcription factor 1 [K08367]
* RXRA (122442371): retinoic acid receptor RXR-alpha isoform X1 [K08524]
* RXRB (122429967): retinoic acid receptor RXR-beta isoform X1 [K08525]
* RXRG (122429874): retinoic acid receptor RXR-gamma isoform X1 [K08526]
* RORA (122443532): nuclear receptor ROR-alpha isoform X1 [K08532]
* RORC (122434792): RAR-related orphan receptor gamma [K08534]
* AHR (122438174): aryl hydrocarbon receptor [K09093]
* IRF4 (122429956): interferon regulatory factor 4 [K09445]
* 122448005: interferon regulatory factor 4 [K09445]
* FOXP3 (122434758): forkhead box P3 [K10163]
* TBX21 (122442351): T-box protein 21 [K10166]
* 122444227: uncharacterized protein LOC122444227 [K10784]
* JAK1 (122436869): tyrosine-protein kinase JAK1 [K11217; EC 2.7.10.2]
* JAK3 (122440727): tyrosine-protein kinase JAK3 isoform X1 [K11218; EC 2.7.10.2]
* TYK2 (122440425): non-receptor tyrosine-protein kinase TYK2 isoform X1 [K11219; EC 2.7.10.2]
* STAT1 (122426277): signal transducer and activator of transcription 1-alpha/beta [K11220]
* 122441616: signal transducer and activator of transcription 5A [K11223]
* 122441627: signal transducer and activator of transcription 5B isoform X1 [K11224]
* STAT6 (122427229): LOW QUALITY PROTEIN: signal transducer and activator of transcription 6 [K11225]
* TGFB1 (122420314): transforming growth factor beta-1 proprotein [K13375]
* NFATC2 (122448615): nuclear factor of activated T-cells, cytoplasmic 2 isoform X1 [K17332]
* NFATC3 (122420851): nuclear factor of activated T-cells, cytoplasmic 3 isoform X1 [K17333]
* GATA3 (122448570): GATA-binding protein 3 [K17895]
* PRKCQ (122448387): protein kinase C theta type [K18052; EC 2.7.11.13]
* IL27RA (122440539): interleukin-27 receptor subunit alpha [K19598]
* IL27 (122433131): interleukin 27 subunit alpha [K22629]
* SMAD3 (122443073): mothers against decapentaplegic homolog 3 [K23605]
* EBI3 (122440236): interleukin 27 subunit beta [K24476]
